# bile acid signaling pathway

Organism: Mus musculus
Source: Rat Genome Database Pathway Ontology annotations
Evidence codes: ISO sequence orthology

Bile acid binds to and activates several nuclear receptors such as the farnesoid X and liver X receptors as well as a cell surface G-protein- coupled receptor.

Genes annotated directly (3):
- Cyp27a1 (cytochrome P450, family 27, subfamily a, polypeptide 1): ISO PMID:28774887
- Cyp7a1 (cytochrome P450, family 7, subfamily a, polypeptide 1): ISO PMID:28774887
- Nr1h4 (nuclear receptor subfamily 1, group H, member 4): ISO PMID:28774887

Identifier: PW:0001093
Parent terms: is a transcription factor mediated signaling pathway; is a lipid signaling pathway; is a transcription pathway via transcription factor mediated signaling
